Putative Transporters in Halomonas ilicicola DSM 19980
Subsystem of EMBL GEMs Halomonas ilicicola DSM 19980, a genome-scale metabolic model of Halomonas ilicicola DSM 19980. It holds 3 reactions and 2 genes.
The model file names no subsystems; reactions are grouped by the subsystem or pathway that their identifiers have in BiGG, VMH, KEGG or MetaCyc, so a group may be only a fragment of its pathway.

reaction | equation | compartment | EC | gene rule | PMID
Cyanate transport via proton symport | Cyanate [extracellular space] + H+ [extracellular space] → Cyanate [cytosol] + H+ [cytosol] | several | - | WP_072824307.1 | -
3-hydroxycinnamic acid transport via proton symport, reversible | 3-hydroxycinnamic acid [extracellular space] + H+ [extracellular space] ⇌ 3-hydroxycinnamic acid [cytosol] + H+ [cytosol] | several | - | WP_072824398.1 | -
3-(3-hydroxyphenyl)propionate transport via proton symport, reversible | 3-(3-hydroxy-phenyl)propionate [extracellular space] + H+ [extracellular space] ⇌ 3-(3-hydroxy-phenyl)propionate [cytosol] + H+ [cytosol] | several | - | WP_072824398.1 | -

Genes: WP_072824307.1, WP_072824398.1